Organism: Homo sapiens
Evidence: text mining, prediction, high-throughput screens or automatic expansion of pathway diagrams; not curated as such by hand

Text-mined or predicted regulation:
E2F4 (Transcription factor E2F4) regulates transcription of [this gene product] [HTRIdb, PAZAR, DoRothEA confidence D; PMID 17531812]
Transcription factors without a cited paper, each regulates transcription of [this gene product]: ARID2, KLF1, KMT2A, SOX9, THAP1, ZNF639 [ReMap, DoRothEA confidence D]; CTCF, EGR1, ETS1, FOS, FOXA1, GATA2, HNF4A, PRDM14, STAT1, TFAP2C, TP53, ZNF263 [PAZAR, DoRothEA confidence D]

Target: CPEB2
Identifier: Q7Z5Q1
Protein name: Cytoplasmic polyadenylation element-binding protein 2